One subsystem of AGORA2 Bacteroides fragilis ERR2221298, a genome-scale metabolic model of Bacteroides fragilis ERR2221298, version 2.01: 4 reactions.

1. H+/K+ Gastric/Non-Gastric P-ATPase And ABC ATPase, periplasmatic, EC 3.6.3.10, 3.6.3.12
   ATP [cytosol] + Water [cytosol] + potassium [periplasm] => ADP [cytosol] + proton [periplasm] + potassium [cytosol] + hydrogenphosphate [cytosol]

2. Beta-2-1 fructan degradation, extracellular, periplasmatic
   2 Water + Kestose (2 fru, 1 glc inulin-type fructo-oligosaccharide) => 2 D-Fructose + D-glucose  (periplasm)

3. Beta-2-1 fructan degradation, extracellular, periplasmatic
   4 Water + Kestopentaose (4 fru, 1 glc inulin-type fructo-oligosaccharide) => 4 D-Fructose + D-glucose  (periplasm)

4. Beta-2-1 fructan degradation, extracellular, periplasmatic
   3 Water + Kestotetraose (3 fru, 1 glc inulin-type fructo-oligosaccharide) => 3 D-Fructose + D-glucose  (periplasm)

Subsystem: Drug metabolism